Organism: Azonexus fungiphilus. Proteins placed by automatic annotation (unreviewed entries).

Member: glycine hydroxymethyltransferase (EC 2.1.2.1). Genes: glyA (DFR40_0342, A0A495WNY0)
  (6R)-5,10-methylene-5,6,7,8-tetrahydrofolate + glycine + H2O = (6S)-5,6,7,8-tetrahydrofolate + L-serine [RHEA:15481]
Member: methylenetetrahydrofolate reductase (NADH) (EC 1.5.1.54); methylenetetrahydrofolate reductase [NAD(P)H] (EC 1.5.1.20). Genes: DFR40_1635 (A0A495WBS3)
  (6S)-5-methyl-5,6,7,8-tetrahydrofolate + NAD(+) = (6R)-5,10-methylene-5,6,7,8-tetrahydrofolate + NADH + H(+) [RHEA:19821]
Member: methenyltetrahydrofolate cyclohydrolase (EC 3.5.4.9); methylenetetrahydrofolate dehydrogenase (NADP(+)) (EC 1.5.1.5). Genes: folD (DFR40_0204, A0A495WN78)
  (6R)-5,10-methenyltetrahydrofolate + H2O = (6R)-10-formyltetrahydrofolate + H(+) [RHEA:23700]
  (6R)-5,10-methylene-5,6,7,8-tetrahydrofolate + NADP(+) = (6R)-5,10-methenyltetrahydrofolate + NADPH [RHEA:22812]

Pathway: tetrahydrofolate interconversion (one-carbon metabolism) in Azonexus fungiphilus.
